# Vancomycin resistance - Candidatus Endolissoclinum faulkneri L2
KEGG pathway thal01502
Organism: Candidatus Endolissoclinum faulkneri L2 (Prokaryotes > Bacteria > Alphaproteobacteria > Endolissoclinum)
The steps and any description are KEGG's general ones. This genome's genes are matched to them by orthology.
Class: Human Diseases > Drug resistance: antimicrobial

[Genes]
  A1OE_1201: D-alanine--D-alanine ligase family protein [K01921; EC 6.3.2.4]
  murF (A1OE_1194): UDP-N-acetylmuramoyl-tripeptide--D-alanyl-D-alanine ligase family protein [K01929; EC 6.3.2.10]
  mraY (A1OE_1195): phospho-N-acetylmuramoyl-pentapeptide-transferase [K01000; EC 2.7.8.13]
  murG (A1OE_1198): undecaprenyldiphospho-muramoylpentapeptide beta-N-acetylglucosaminyltransferase [K02563; EC 2.4.1.227]
